A KEGG organism pathway
Organism: Alkaliphilus metalliredigens (Prokaryotes > Bacteria > Clostridia > Alkaliphilus)
Genes are placed on KEGG's reference pathway by orthology. The organism may not use every step.

[Interactions and regulation (reference wiring, genes placed by orthology)]
Amet_1301 [nagZ] indirectly inhibits Amet_3902 [blaI]/Amet_4736 [blaI].
beta-Lactam antibiotics inhibits Amet_2223 [mrcA], Amet_2293 [mrdA]/Amet_2473 [mrdA] and the complex of Amet_0188 [acrB] group (Amet_0188 [acrB], Amet_0283 [acrB], Amet_0363 [acrB], Amet_1341 [acrB], Amet_1522 [acrB], Amet_3630 [acrB]) + Amet_0187 [acrA] group (Amet_0187 [acrA], Amet_0282 [acrA], Amet_0362 [acrA], Amet_1340 [acrA], Amet_1521 [acrA]).
beta-Lactam antibiotics activates Amet_3901 [blaR1]/Amet_4735 [blaR1].
Amet_3901 [blaR1]/Amet_4735 [blaR1] inhibits Amet_3902 [blaI]/Amet_4736 [blaI].

[Genes]
Amet_1301: glycoside hydrolase, family 3 domain protein [K01207; EC 3.2.1.52]
Amet_3901: peptidase M56, BlaR1 [K02172]
Amet_4735: peptidase M56, BlaR1 [K02172]
Amet_3902: transcriptional repressor, CopY family [K02171]
Amet_4736: transcriptional repressor, CopY family [K02171]
Amet_0187: efflux transporter, RND family, MFP subunit [K03585]
Amet_0282: efflux transporter, RND family, MFP subunit [K03585]
Amet_0362: efflux transporter, RND family, MFP subunit [K03585]
Amet_1340: efflux transporter, RND family, MFP subunit [K03585]
Amet_1521: efflux transporter, RND family, MFP subunit [K03585]
Amet_0188: acriflavin resistance protein [K18138]
Amet_0283: acriflavin resistance protein [K18138]
Amet_0363: acriflavin resistance protein [K18138]
Amet_1341: acriflavin resistance protein [K18138]
Amet_1522: acriflavin resistance protein [K18138]
Amet_3630: acriflavin resistance protein [K18138]
Amet_2223: penicillin-binding protein, 1A family [K05366; EC 2.4.99.28, 3.4.16.4]
Amet_2293: penicillin-binding protein, transpeptidase [K05515; EC 3.4.16.4]
Amet_2473: Peptidoglycan glycosyltransferase [K05515; EC 3.4.16.4]

Name of this pathway: beta-Lactam resistance - Alkaliphilus metalliredigens
KEGG pathway amt01501
Class: Human Diseases > Drug resistance: antimicrobial
